Pathway: Pentose phosphate pathway - Streptomyces albidicamelliae
KEGG pathway sabd00030
Organism: Streptomyces albidicamelliae (Prokaryotes > Bacteria > Actinomycetota > Streptomyces)
Projected from a reference pathway through KEGG orthologs, so not all of it need apply to this organism.
Only part of this genome's gene assignments is listed here.
Class: Metabolism > Carbohydrate metabolism

[Pentose phosphate pathway, oxidative phase, glucose-6P => ribulose-5P (module M00006, complete in this genome)]
(1) beta-D-Glucose 6-phosphate => D-Glucono-1,5-lactone 6-phosphate. beta-D-Glucose 6-phosphate + NADP+ <=> D-Glucono-1,5-lactone 6-phosphate + NADPH + H+ (R02736, EC 1.1.1.363, 1.1.1.49). Catalysed by glucose-6-phosphate 1-dehydrogenase: zwf (N8I86_10745), zwf (N8I86_30910). Alternatively: beta-D-Glucose 6-phosphate + NAD+ <=> D-Glucono-1,5-lactone 6-phosphate + NADH + H+ (R10907, EC 1.1.1.363). Catalysed by glucose-6-phosphate 1-dehydrogenase: zwf.
(2) D-Glucono-1,5-lactone 6-phosphate => 6-Phospho-D-gluconate. D-Glucono-1,5-lactone 6-phosphate + H2O <=> 6-Phospho-D-gluconate (R02035, EC 3.1.1.31). Catalysed by 6-phosphogluconolactonase: pgl (N8I86_10755).
(3) 6-Phospho-D-gluconate => D-Ribulose 5-phosphate. 6-Phospho-D-gluconate + NADP+ <=> D-Ribulose 5-phosphate + CO2 + NADPH + H+ (R01528, EC 1.1.1.44). Catalysed by 6-phosphogluconate dehydrogenase: gnd (N8I86_19790), gnd (N8I86_30895), gndA (N8I86_32155). Alternatively: 6-Phospho-D-gluconate + NAD+ <=> D-Ribulose 5-phosphate + CO2 + NADH + H+ (R10221, EC 1.1.1.343). Catalysed by 6-phosphogluconate dehydrogenase: gnd, gndA.

[Pentose phosphate pathway (Pentose phosphate cycle) (module M00004, partly present)]
(1) beta-D-Glucose 6-phosphate => D-Glucono-1,5-lactone 6-phosphate. Reaction R02736 (zwf), as in step 1 of module M00006. Alternatively: Reaction R10907 (zwf), as in step 1 of module M00006.
(2) D-Glucono-1,5-lactone 6-phosphate => 6-Phospho-D-gluconate. Reaction R02035 (pgl), as in step 2 of module M00006.
(3) 6-Phospho-D-gluconate => D-Ribulose 5-phosphate. Reaction R01528 (gnd, gndA), as in step 3 of module M00006. Alternatively: Reaction R10221 (gnd, gndA), as in step 3 of module M00006.
(4) D-Ribulose 5-phosphate <=> D-Xylulose 5-phosphate (R01529, EC 5.1.3.1). Catalysed by ribulose-phosphate 3-epimerase: rpe (N8I86_08160).
(5) From the product of step 3: D-Ribulose 5-phosphate <=> D-Ribose 5-phosphate. Reaction R01056.
(6) D-Ribose 5-phosphate + D-Xylulose 5-phosphate <=> Sedoheptulose 7-phosphate + D-Glyceraldehyde 3-phosphate. Reaction R01641.
(7) Sedoheptulose 7-phosphate + D-Glyceraldehyde 3-phosphate <=> D-Erythrose 4-phosphate + D-Fructose 6-phosphate. Reaction R08575.
(8) D-Erythrose 4-phosphate + D-Xylulose 5-phosphate <=> D-Fructose 6-phosphate + D-Glyceraldehyde 3-phosphate. Reaction R01067.
(9) D-Fructose 6-phosphate <=> alpha-D-Glucose 6-phosphate. alpha-D-Glucose 6-phosphate <=> D-Fructose 6-phosphate (R13199, EC 5.3.1.9). Catalysed by glucose-6-phosphate isomerase: pgi (N8I86_10815), pgi (N8I86_30900).
(10) alpha-D-Glucose 6-phosphate <=> beta-D-Glucose 6-phosphate (R02739, EC 5.3.1.9). Catalysed by glucose-6-phosphate isomerase: pgi.

[Further reactions]
  D-Fructose 1,6-bisphosphate <=> D-Glyceraldehyde 3-phosphate. D-Fructose 1,6-bisphosphate <=> Glycerone phosphate + D-Glyceraldehyde 3-phosphate (R01068, EC 4.1.2.13). Catalysed by fructose-bisphosphate aldolase, class II: fbaA (N8I86_20565).
  2-Dehydro-3-deoxy-6-phospho-D-gluconate <=> D-Glyceraldehyde 3-phosphate + Pyruvate (R05605, EC 4.1.2.14). Catalysed by 2-dehydro-3-deoxyphosphogluconate aldolase / (4S)-4-hydroxy-2-oxoglutarate aldolase: eda (N8I86_12785).
  D-Fructose 1,6-bisphosphate => D-Fructose 6-phosphate. D-Fructose 1,6-bisphosphate + H2O <=> D-Fructose 6-phosphate + Orthophosphate (R00762, EC 3.1.3.11). Catalysed by fructose-1,6-bisphosphatase II: glpX (N8I86_24420).
  alpha-D-Glucose 6-phosphate <=> beta-D-Fructose 6-phosphate (R02740, EC 5.3.1.9). Catalysed by glucose-6-phosphate isomerase: pgi.
  alpha-D-Ribose 1-phosphate <=> D-Ribose 5-phosphate (R01057, EC 5.4.2.2). Catalysed by phosphoglucomutase: pgm (N8I86_03705).
  2-Deoxy-D-ribose 5-phosphate <=> D-Glyceraldehyde 3-phosphate. 2-Deoxy-D-ribose 5-phosphate <=> D-Glyceraldehyde 3-phosphate + Acetaldehyde (R01066, EC 4.1.2.4). Catalysed by deoxyribose-phosphate aldolase: deoC (N8I86_23795).

[Modules complete in this genome]
  Pentose phosphate pathway, oxidative phase, glucose-6P => ribulose-5P (M00006)
  Pentose phosphate pathway, non-oxidative phase, fructose-6P => ribose-5P (M00007)
